Organism: Nocardia yunnanensis. Proteins placed by automatic annotation (unreviewed entries).

Sub-pathway: pyridoxine 5'-phosphate from D-erythrose 4-phosphate
Step 3 of 5: phosphoserine transaminase (EC 2.6.1.52). Genes: serC (D7D52_05410, A0A386Z703)
  4-(phosphooxy)-L-threonine + 2-oxoglutarate = (R)-3-hydroxy-2-oxo-4-phosphooxybutanoate + L-glutamate [RHEA:16573]
  O-phospho-L-serine + 2-oxoglutarate = 3-phosphooxypyruvate + L-glutamate [RHEA:14329]

Pathway: pyridoxine 5'-phosphate biosynthesis (cofactor biosynthesis) in Nocardia yunnanensis.
